5,6,7,8-tetrahydromethanopterin biosynthesis in Stygiolobus caldivivus

Class: Cofactor biosynthesis. Proteins placed by automatic annotation (unreviewed entries).

Member: beta-ribofuranosylphenol 5'-phosphate synthase (EC 2.4.2.54). Genes: KN1_20760 (A0A8D5U8P7)
  5-phospho-alpha-D-ribose 1-diphosphate + 4-hydroxybenzoate + H(+) = 4-(beta-D-ribofuranosyl)phenol 5'-phosphate + CO2 + diphosphate [RHEA:48556]
